# Cell wall organisation > cutin and suberin > cuticular lipid formation > alkane-forming pathway > CER1-CER3 alkane-forming complex > aldehyde decarbonylase component CER1

Organism: Selaginella moellendorffii
Source: MapMan bin assignment (PLAZA 5.0)

Genes assigned to this bin (1):
- SMO356G0324

Identifier: 21.9.1.7.1.1
Parent bin: Cell wall organisation > cutin and suberin > cuticular lipid formation > alkane-forming pathway > CER1-CER3 alkane-forming complex
